# Cyanoamino acid metabolism - Marinobacter salarius
KEGG pathway msr00460
Organism: Marinobacter salarius (Prokaryotes > Bacteria > other Gammaproteobacteria > Marinobacter)
Derived from the reference map by orthology, which does not show that the pathway is active here.
Class: Metabolism > Metabolism of other amino acids

## Reactions
- L-Asparagine => L-Aspartate. L-Asparagine + H2O <=> L-Aspartate + Ammonia (R00485, EC 3.5.1.1). Catalysed by L-asparaginase: AU15_01790.
- Glycine <=> L-Serine. 5,10-Methylenetetrahydrofolate + Glycine + H2O <=> Tetrahydrofolate + L-Serine (R00945, EC 2.1.2.1). Catalysed by glycine hydroxymethyltransferase: glyA (AU15_17925).
